Organism: Neptunomonas concharum. Proteins placed by automatic annotation (unreviewed entries).

Sub-pathway: glutathione from L-cysteine and L-glutamate
Step 1 of 2: glutamate--cysteine ligase (EC 6.3.2.2). Genes: gshA (F0U83_16230, A0A5P1REU0)
  L-cysteine + L-glutamate + ATP = gamma-L-glutamyl-L-cysteine + ADP + phosphate + H(+) [RHEA:13285]
Step 2 of 2: glutathione synthase (EC 6.3.2.3). Genes: gshB (F0U83_01490, A0A5P1R732)
  gamma-L-glutamyl-L-cysteine + glycine + ATP = glutathione + ADP + phosphate + H(+) [RHEA:13557]

Pathway: glutathione biosynthesis (sulfur metabolism) in Neptunomonas concharum.
